AGORA2 Eggerthella lenta RC46F: Reactions with no subsystem
Organism: Eggerthella lenta RC46F
15 reactions and 134 genes.

reaction | equation | compartment | EC | gene rule | PMID
ATPS4: ATP synthase (four protons for one ATP) | ADP [cytosol] + 4 H+ [extracellular space] + phosphate [cytosol] => ATP [cytosol] + H2O [cytosol] + 3 H+ [cytosol] | several | 3.6.3.14 | (Eggerthella_lenta_RC46F.CDS.3194_CDS or Eggerthella_lenta_RC46F.CDS.3194) and unknown gene and (Eggerthella_lenta_RC46F.CDS.3193 or Eggerthella_lenta_RC46F.CDS.3193_CDS) and (Eggerthella_lenta_RC46F.CDS.3195 or Eggerthella_lenta_RC46F.CDS.3195_CDS) and unknown genes and (Eggerthella_lenta_RC46F.CDS.3192 or Eggerthella_lenta_RC46F.CDS.3192_CDS) and (Eggerthella_lenta_RC46F.CDS.3191_CDS or Eggerthella_lenta_RC46F.CDS.3191) | -
CYTBD: cytochrome oxidase bd (ubiquinol-8: 2 protons) | 2 H+ [cytosol] + 0.5 O2 [cytosol] + Ubiquinol-8 [cytosol] => H2O [cytosol] + 2 H+ [extracellular space] + Ubiquinone-8 [cytosol] | several | 1.10.3.14 | ((Eggerthella_lenta_RC46F.CDS.1521_CDS or Eggerthella_lenta_RC46F.CDS.1521) and (Eggerthella_lenta_RC46F.CDS.1520 or Eggerthella_lenta_RC46F.CDS.1520_CDS)) or unknown genes and (Eggerthella_lenta_RC46F.CDS.1614 or Eggerthella_lenta_RC46F.CDS.500 or Eggerthella_lenta_RC46F.CDS.2216_CDS or Eggerthella_lenta_RC46F.CDS.1621_CDS or Eggerthella_lenta_RC46F.CDS.1614_CDS or Eggerthella_lenta_RC46F.CDS.1621 or Eggerthella_lenta_RC46F.CDS.500_CDS or Eggerthella_lenta_RC46F.CDS.2216) and unknown gene and (Eggerthella_lenta_RC46F.CDS.2211 or Eggerthella_lenta_RC46F.CDS.1604 or Eggerthella_lenta_RC46F.CDS.1615_CDS or Eggerthella_lenta_RC46F.CDS.501_CDS or Eggerthella_lenta_RC46F.CDS.1604_CDS or Eggerthella_lenta_RC46F.CDS.2211_CDS or Eggerthella_lenta_RC46F.CDS.501 or Eggerthella_lenta_RC46F.CDS.2217_CDS or Eggerthella_lenta_RC46F.CDS.2217 or Eggerthella_lenta_RC46F.CDS.1615)) | -
CYTBD2: cytochrome oxidase bd (menaquinol-8: 2 protons) | 2 H+ [cytosol] + Menaquinol 8 [cytosol] + 0.5 O2 [cytosol] => H2O [cytosol] + 2 H+ [extracellular space] + Menaquinone 8 [cytosol] | several | 1.10.3.12 | (Eggerthella_lenta_RC46F.CDS.1520 or Eggerthella_lenta_RC46F.CDS.1520_CDS) or (Eggerthella_lenta_RC46F.CDS.1521_CDS or Eggerthella_lenta_RC46F.CDS.1521) | -
bio1 | 0.0030965 10-Formyltetrahydrofolate + 0.0030965 2-Demethylmenaquinone 8 + 0.0030965 5-Methyltetrahydrofolate + 0.0030965 acyl carrier protein + 0.025011 Peptidoglycan polymer (n subunits) + 0.0030965 Adenosylcobalamin + 0.42793 L-alanine + 0.0030965 S-Adenosyl-L-methionine + 0.2467 L-arginine + 0.20083 L-asparagine + 0.20083 L-aspartate + 40.1102 ATP + 0.0030965 calcium(2+) + 0.0030965 Chloride + 0.010648 cardiolipin (tetraoctadecanoyl, n-C18:0) + 0.010648 cardiolipin (14-methyl-hexadecanoyl, anteiso-C17) + 0.010648 cardiolipin (15-methyl-hexadecanoyl, iso-C17) + 0.0030965 CoA + 0.0030965 Co2+ + 0.084104 CTP + 0.0030965 Cu2+ + 0.076147 L-cysteine + 0.011475 dATP + 0.020562 dCTP + 0.020562 dGTP + DNA replication + 0.011475 dTTP + 0.0030965 FAD + 0.0030965 Fe2+ + 0.0030965 Fe3+ + 0.21909 L-glutamine + 0.21909 L-glutamate + 0.50987 Glycine + 0.001806 glycerol teichoic acid (n=45), linked, unsubstituted + 0.001806 glycerol teichoic acid (n=45), linked, D-ala substituted + 0.001806 glycerol teichoic acid (n=45), linked, glucose substituted + 0.0030965 Reduced glutathione + 0.13541 GTP + 35.5403 H2O + 0.079264 L-histidine + 0.2418 L-isoleucine + 0.0030965 potassium + 0.37539 L-leucine + 0.28544 L-lysine + 0.1278 L-methionine + 0.0030965 magnesium + 0.0030965 Mn2+ + 0.0030965 Menaquinone 8 + 0.0030965 NAD+ + 0.0030965 NADP+ + 0.010648 phosphatidylethanolamine (dioctadecanoyl, n-C18:0) + 0.010648 Phosphatidylethanolamine (14-methyl-hexadecanoyl, anteiso-C17) + 0.010648 Phosphatidylethanolamine (15-methyl-hexadecanoyl, iso-C17) + 0.010648 Phosphatidylglycerol (dioctadecanoyl, n-C18:0) + 0.010648 Phosphatidylglycerol (14-methyl-hexadecanoyl, anteiso-C17) + 0.010648 Phosphatidylglycerol (15-methyl-hexadecanoyl, iso-C17) + 0.15452 L-phenylalanine + 0.0030965 Protoheme + 0.18435 L-proline + Protein biosynthesis + 0.0030965 Putrescine + 0.0030965 Pyridoxal 5-phosphate + 0.0030965 Ubiquinone-8 + 0.0030965 Riboflavin + RNA transcription + 0.17946 L-serine + 0.0030965 Siroheme + 0.0030965 sulfate + 0.0030965 Spermidine + 0.001885 minor teichoic acid (acetylgalactosamine glucose phosphate, n=30) + 0.001806 teichuronic acid (GlcA + GalNac, 45 repeating unit) + 0.0030965 5,6,7,8-Tetrahydrofolate + 0.0030965 Thiamine diphosphate + 0.21107 L-threonine + 0.047202 L-tryptophan + 0.12068 L-tyrosine + 0.025011 Undecaprenyl diphosphate + 0.001806 UDP-D-glucuronate + 0.090832 UTP + 0.35223 L-valine + 0.0030965 Zinc => 0.025011 Peptidoglycan polymer (n-1 subunits) + 40 ADP + 0.0030965 apoprotein + Produced biomass + 0.0030965 Cobinamide + 0.0030965 5,6-Dimethylbenzimidazole + 40 H+ + 39.9969 phosphate + 0.48459 Diphosphate | cytosol | - | - | -
DMSOR1: Dimethyl sulfoxide reductase (Menaquinol 8) | Dimethyl sulfoxide + Menaquinol 8 => Dimethyl sulfide + H2O + Menaquinone 8 | cytosol | 1.8.5.3 | (Eggerthella_lenta_RC46F.CDS.787_CDS or Eggerthella_lenta_RC46F.CDS.1966_CDS or Eggerthella_lenta_RC46F.CDS.2792_CDS or Eggerthella_lenta_RC46F.CDS.2686_CDS or Eggerthella_lenta_RC46F.CDS.2086_CDS or Eggerthella_lenta_RC46F.CDS.1992_CDS or Eggerthella_lenta_RC46F.CDS.2798 or Eggerthella_lenta_RC46F.CDS.3044 or Eggerthella_lenta_RC46F.CDS.2686 or Eggerthella_lenta_RC46F.CDS.2196 or Eggerthella_lenta_RC46F.CDS.2798_CDS or Eggerthella_lenta_RC46F.CDS.1907 or Eggerthella_lenta_RC46F.CDS.1966 or Eggerthella_lenta_RC46F.CDS.2196_CDS or Eggerthella_lenta_RC46F.CDS.1918_CDS or Eggerthella_lenta_RC46F.CDS.1918 or Eggerthella_lenta_RC46F.CDS.2086 or Eggerthella_lenta_RC46F.CDS.787 or Eggerthella_lenta_RC46F.CDS.1847 or Eggerthella_lenta_RC46F.CDS.1847_CDS or Eggerthella_lenta_RC46F.CDS.1992 or Eggerthella_lenta_RC46F.CDS.1907_CDS or Eggerthella_lenta_RC46F.CDS.1873_CDS or Eggerthella_lenta_RC46F.CDS.1873 or Eggerthella_lenta_RC46F.CDS.2792 or Eggerthella_lenta_RC46F.CDS.3044_CDS or Eggerthella_lenta_RC46F.CDS.2832_CDS or Eggerthella_lenta_RC46F.CDS.2832) and (Eggerthella_lenta_RC46F.CDS.1914 or Eggerthella_lenta_RC46F.CDS.1820 or Eggerthella_lenta_RC46F.CDS.143 or Eggerthella_lenta_RC46F.CDS.1820_CDS or Eggerthella_lenta_RC46F.CDS.2494_CDS or Eggerthella_lenta_RC46F.CDS.1046 or Eggerthella_lenta_RC46F.CDS.1821_CDS or Eggerthella_lenta_RC46F.CDS.1821 or Eggerthella_lenta_RC46F.CDS.2198_CDS or Eggerthella_lenta_RC46F.CDS.2494 or Eggerthella_lenta_RC46F.CDS.2089 or Eggerthella_lenta_RC46F.CDS.1989 or Eggerthella_lenta_RC46F.CDS.1869 or Eggerthella_lenta_RC46F.CDS.1869_CDS or Eggerthella_lenta_RC46F.CDS.2198 or Eggerthella_lenta_RC46F.CDS.1046_CDS or Eggerthella_lenta_RC46F.CDS.2089_CDS or Eggerthella_lenta_RC46F.CDS.143_CDS or Eggerthella_lenta_RC46F.CDS.1989_CDS or Eggerthella_lenta_RC46F.CDS.1914_CDS) and (Eggerthella_lenta_RC46F.CDS.1990_CDS or Eggerthella_lenta_RC46F.CDS.1871 or Eggerthella_lenta_RC46F.CDS.2453 or Eggerthella_lenta_RC46F.CDS.2453_CDS or Eggerthella_lenta_RC46F.CDS.1915 or Eggerthella_lenta_RC46F.CDS.1871_CDS or Eggerthella_lenta_RC46F.CDS.1990 or Eggerthella_lenta_RC46F.CDS.1822_CDS or Eggerthella_lenta_RC46F.CDS.1916 or Eggerthella_lenta_RC46F.CDS.2197_CDS or Eggerthella_lenta_RC46F.CDS.999_CDS or Eggerthella_lenta_RC46F.CDS.2088_CDS or Eggerthella_lenta_RC46F.CDS.1870 or Eggerthella_lenta_RC46F.CDS.1916_CDS or Eggerthella_lenta_RC46F.CDS.1045_CDS or Eggerthella_lenta_RC46F.CDS.2197 or Eggerthella_lenta_RC46F.CDS.1870_CDS or Eggerthella_lenta_RC46F.CDS.1822 or Eggerthella_lenta_RC46F.CDS.142 or Eggerthella_lenta_RC46F.CDS.1991 or Eggerthella_lenta_RC46F.CDS.2493 or Eggerthella_lenta_RC46F.CDS.1915_CDS or Eggerthella_lenta_RC46F.CDS.142_CDS or Eggerthella_lenta_RC46F.CDS.2493_CDS or Eggerthella_lenta_RC46F.CDS.1045 or Eggerthella_lenta_RC46F.CDS.999 or Eggerthella_lenta_RC46F.CDS.2088 or Eggerthella_lenta_RC46F.CDS.1991_CDS) | -
DMSOR2: Dimethyl sulfoxide reductase (Demethylmenaquinol 8) | 2-Demethylmenaquinol 8 + Dimethyl sulfoxide => 2-Demethylmenaquinone 8 + Dimethyl sulfide + H2O | cytosol | 1.8.5.3 | (Eggerthella_lenta_RC46F.CDS.2792_CDS or Eggerthella_lenta_RC46F.CDS.787_CDS or Eggerthella_lenta_RC46F.CDS.1966_CDS or Eggerthella_lenta_RC46F.CDS.2686_CDS or Eggerthella_lenta_RC46F.CDS.2086_CDS or Eggerthella_lenta_RC46F.CDS.1992_CDS or Eggerthella_lenta_RC46F.CDS.2798 or Eggerthella_lenta_RC46F.CDS.3044 or Eggerthella_lenta_RC46F.CDS.2686 or Eggerthella_lenta_RC46F.CDS.2798_CDS or Eggerthella_lenta_RC46F.CDS.2196 or Eggerthella_lenta_RC46F.CDS.1907 or Eggerthella_lenta_RC46F.CDS.1918_CDS or Eggerthella_lenta_RC46F.CDS.2196_CDS or Eggerthella_lenta_RC46F.CDS.1966 or Eggerthella_lenta_RC46F.CDS.1918 or Eggerthella_lenta_RC46F.CDS.2086 or Eggerthella_lenta_RC46F.CDS.787 or Eggerthella_lenta_RC46F.CDS.1992 or Eggerthella_lenta_RC46F.CDS.1847 or Eggerthella_lenta_RC46F.CDS.1847_CDS or Eggerthella_lenta_RC46F.CDS.1907_CDS or Eggerthella_lenta_RC46F.CDS.1873_CDS or Eggerthella_lenta_RC46F.CDS.2792 or Eggerthella_lenta_RC46F.CDS.1873 or Eggerthella_lenta_RC46F.CDS.2832 or Eggerthella_lenta_RC46F.CDS.2832_CDS or Eggerthella_lenta_RC46F.CDS.3044_CDS) and (Eggerthella_lenta_RC46F.CDS.2453_CDS or Eggerthella_lenta_RC46F.CDS.1915 or Eggerthella_lenta_RC46F.CDS.1871_CDS or Eggerthella_lenta_RC46F.CDS.1990_CDS or Eggerthella_lenta_RC46F.CDS.1871 or Eggerthella_lenta_RC46F.CDS.2453 or Eggerthella_lenta_RC46F.CDS.2197_CDS or Eggerthella_lenta_RC46F.CDS.999_CDS or Eggerthella_lenta_RC46F.CDS.1870 or Eggerthella_lenta_RC46F.CDS.2088_CDS or Eggerthella_lenta_RC46F.CDS.1916_CDS or Eggerthella_lenta_RC46F.CDS.1045_CDS or Eggerthella_lenta_RC46F.CDS.1990 or Eggerthella_lenta_RC46F.CDS.1822_CDS or Eggerthella_lenta_RC46F.CDS.1916 or Eggerthella_lenta_RC46F.CDS.1991 or Eggerthella_lenta_RC46F.CDS.2493 or Eggerthella_lenta_RC46F.CDS.2197 or Eggerthella_lenta_RC46F.CDS.1822 or Eggerthella_lenta_RC46F.CDS.1870_CDS or Eggerthella_lenta_RC46F.CDS.142 or Eggerthella_lenta_RC46F.CDS.2088 or Eggerthella_lenta_RC46F.CDS.1991_CDS or Eggerthella_lenta_RC46F.CDS.142_CDS or Eggerthella_lenta_RC46F.CDS.1915_CDS or Eggerthella_lenta_RC46F.CDS.2493_CDS or Eggerthella_lenta_RC46F.CDS.1045 or Eggerthella_lenta_RC46F.CDS.999) and (Eggerthella_lenta_RC46F.CDS.1869 or Eggerthella_lenta_RC46F.CDS.1989 or Eggerthella_lenta_RC46F.CDS.1869_CDS or Eggerthella_lenta_RC46F.CDS.2089 or Eggerthella_lenta_RC46F.CDS.2494 or Eggerthella_lenta_RC46F.CDS.2089_CDS or Eggerthella_lenta_RC46F.CDS.143_CDS or Eggerthella_lenta_RC46F.CDS.1989_CDS or Eggerthella_lenta_RC46F.CDS.1914_CDS or Eggerthella_lenta_RC46F.CDS.2198 or Eggerthella_lenta_RC46F.CDS.1046_CDS or Eggerthella_lenta_RC46F.CDS.143 or Eggerthella_lenta_RC46F.CDS.1820 or Eggerthella_lenta_RC46F.CDS.1820_CDS or Eggerthella_lenta_RC46F.CDS.2494_CDS or Eggerthella_lenta_RC46F.CDS.1914 or Eggerthella_lenta_RC46F.CDS.1821 or Eggerthella_lenta_RC46F.CDS.1821_CDS or Eggerthella_lenta_RC46F.CDS.2198_CDS or Eggerthella_lenta_RC46F.CDS.1046) | -
FDH2: formate dehydrogenase (quinone-8: 2 protons) | Formate [cytosol] + 3 H+ [cytosol] + Ubiquinone-8 [cytosol] => CO2 [cytosol] + 2 H+ [extracellular space] + Ubiquinol-8 [cytosol] | several | 1.1.5.6 | unknown gene and (Eggerthella_lenta_RC46F.CDS.1705_CDS or Eggerthella_lenta_RC46F.CDS.1705) and unknown genes and (Eggerthella_lenta_RC46F.CDS.1224 or Eggerthella_lenta_RC46F.CDS.1224_CDS) and (Eggerthella_lenta_RC46F.CDS.998_CDS or Eggerthella_lenta_RC46F.CDS.998 or Eggerthella_lenta_RC46F.CDS.997_CDS or Eggerthella_lenta_RC46F.CDS.997) | -
FLVRx: flavin reductase (NAD) | H+ + NADH + Riboflavin => NAD+ + Reduced riboflavin | cytosol | 1.5.1.36, 1.5.1.41 | Eggerthella_lenta_RC46F.CDS.1226 or Eggerthella_lenta_RC46F.CDS.1226_CDS | -
HYD1: hydrogenase (ubiquinone-8: 2 protons) | Hydrogen [cytosol] + 2 H+ [cytosol] + Ubiquinone-8 [cytosol] => 2 H+ [extracellular space] + Ubiquinol-8 [cytosol] | several | 1.12.99.6 | unknown genes and (Eggerthella_lenta_RC46F.CDS.1520 or Eggerthella_lenta_RC46F.CDS.1520_CDS) and unknown genes | -
NO3R1: Nitrate reductase (Ubiquinol-8) | 2 H+ [cytosol] + Nitrate [cytosol] + Ubiquinol-8 [cytosol] => H2O [cytosol] + 2 H+ [extracellular space] + Nitrite [cytosol] + Ubiquinone-8 [cytosol] | several | 1.7.99.4 | (Eggerthella_lenta_RC46F.CDS.3095_CDS or Eggerthella_lenta_RC46F.CDS.3095) or (Eggerthella_lenta_RC46F.CDS.937 or Eggerthella_lenta_RC46F.CDS.937_CDS) or (unknown gene and (Eggerthella_lenta_RC46F.CDS.938 or Eggerthella_lenta_RC46F.CDS.938_CDS) and unknown gene and (Eggerthella_lenta_RC46F.CDS.1963_CDS or Eggerthella_lenta_RC46F.CDS.934_CDS or Eggerthella_lenta_RC46F.CDS.3042_CDS or Eggerthella_lenta_RC46F.CDS.3204 or Eggerthella_lenta_RC46F.CDS.1963 or Eggerthella_lenta_RC46F.CDS.3042 or Eggerthella_lenta_RC46F.CDS.3204_CDS or Eggerthella_lenta_RC46F.CDS.934)) | -
NTRIR2x: nitrite Reductase (NADH) | 5 H+ + 3 NADH + Nitrite => 2 H2O + 3 NAD+ + Ammonium | cytosol | 1.7.1.15 | unknown genes and (Eggerthella_lenta_RC46F.CDS.3095_CDS or Eggerthella_lenta_RC46F.CDS.3095) | -
NTRIR5: Cytochrome c nitrite reductase | 6 Ferricytochrome c + 2 H2O + Ammonium <=> 6 Ferrocytochrome C + 8 H+ + Nitrite | cytosol | 1.7.2.2 | Eggerthella_lenta_RC46F.CDS.281 or Eggerthella_lenta_RC46F.CDS.281_CDS | -
NO3R2: Nitrate reductase (Menaquinol-8) | 2 H+ [cytosol] + Menaquinol 8 [cytosol] + Nitrate [cytosol] => H2O [cytosol] + 2 H+ [extracellular space] + Menaquinone 8 [cytosol] + Nitrite [cytosol] | several | 1.7.99.4 | (Eggerthella_lenta_RC46F.CDS.3095_CDS or Eggerthella_lenta_RC46F.CDS.3095) or (Eggerthella_lenta_RC46F.CDS.937_CDS or Eggerthella_lenta_RC46F.CDS.937) | -
TMAOR1: Trimethylamine N-oxide reductase (menaquinol 8) | H+ + Menaquinol 8 + Trimethylamine N-oxide => H2O + Menaquinone 8 + trimethylamine | cytosol | 1.6.6.9 | (Eggerthella_lenta_RC46F.CDS.2494 or Eggerthella_lenta_RC46F.CDS.2089 or Eggerthella_lenta_RC46F.CDS.1869_CDS or Eggerthella_lenta_RC46F.CDS.1869 or Eggerthella_lenta_RC46F.CDS.1989 or Eggerthella_lenta_RC46F.CDS.2198 or Eggerthella_lenta_RC46F.CDS.1046_CDS or Eggerthella_lenta_RC46F.CDS.1989_CDS or Eggerthella_lenta_RC46F.CDS.143_CDS or Eggerthella_lenta_RC46F.CDS.2089_CDS or Eggerthella_lenta_RC46F.CDS.1914_CDS or Eggerthella_lenta_RC46F.CDS.1914 or Eggerthella_lenta_RC46F.CDS.2494_CDS or Eggerthella_lenta_RC46F.CDS.1820_CDS or Eggerthella_lenta_RC46F.CDS.143 or Eggerthella_lenta_RC46F.CDS.1820 or Eggerthella_lenta_RC46F.CDS.1046 or Eggerthella_lenta_RC46F.CDS.1821 or Eggerthella_lenta_RC46F.CDS.1821_CDS or Eggerthella_lenta_RC46F.CDS.2198_CDS) and (Eggerthella_lenta_RC46F.CDS.1045_CDS or Eggerthella_lenta_RC46F.CDS.2088_CDS or Eggerthella_lenta_RC46F.CDS.1916_CDS or Eggerthella_lenta_RC46F.CDS.1870 or Eggerthella_lenta_RC46F.CDS.999_CDS or Eggerthella_lenta_RC46F.CDS.2197_CDS or Eggerthella_lenta_RC46F.CDS.1916 or Eggerthella_lenta_RC46F.CDS.1822_CDS or Eggerthella_lenta_RC46F.CDS.1990 or Eggerthella_lenta_RC46F.CDS.2453_CDS or Eggerthella_lenta_RC46F.CDS.1915 or Eggerthella_lenta_RC46F.CDS.1871_CDS or Eggerthella_lenta_RC46F.CDS.2453 or Eggerthella_lenta_RC46F.CDS.1871 or Eggerthella_lenta_RC46F.CDS.1990_CDS or Eggerthella_lenta_RC46F.CDS.2088 or Eggerthella_lenta_RC46F.CDS.1991_CDS or Eggerthella_lenta_RC46F.CDS.999 or Eggerthella_lenta_RC46F.CDS.1045 or Eggerthella_lenta_RC46F.CDS.2493_CDS or Eggerthella_lenta_RC46F.CDS.142_CDS or Eggerthella_lenta_RC46F.CDS.1915_CDS or Eggerthella_lenta_RC46F.CDS.2493 or Eggerthella_lenta_RC46F.CDS.1991 or Eggerthella_lenta_RC46F.CDS.142 or Eggerthella_lenta_RC46F.CDS.1822 or Eggerthella_lenta_RC46F.CDS.1870_CDS or Eggerthella_lenta_RC46F.CDS.2197) and (Eggerthella_lenta_RC46F.CDS.2798_CDS or Eggerthella_lenta_RC46F.CDS.2196 or Eggerthella_lenta_RC46F.CDS.1907 or Eggerthella_lenta_RC46F.CDS.3044 or Eggerthella_lenta_RC46F.CDS.2686 or Eggerthella_lenta_RC46F.CDS.1992_CDS or Eggerthella_lenta_RC46F.CDS.2798 or Eggerthella_lenta_RC46F.CDS.2792_CDS or Eggerthella_lenta_RC46F.CDS.1966_CDS or Eggerthella_lenta_RC46F.CDS.787_CDS or Eggerthella_lenta_RC46F.CDS.2686_CDS or Eggerthella_lenta_RC46F.CDS.2086_CDS or Eggerthella_lenta_RC46F.CDS.2792 or Eggerthella_lenta_RC46F.CDS.1873 or Eggerthella_lenta_RC46F.CDS.2832 or Eggerthella_lenta_RC46F.CDS.2832_CDS or Eggerthella_lenta_RC46F.CDS.3044_CDS or Eggerthella_lenta_RC46F.CDS.1907_CDS or Eggerthella_lenta_RC46F.CDS.1873_CDS or Eggerthella_lenta_RC46F.CDS.787 or Eggerthella_lenta_RC46F.CDS.2086 or Eggerthella_lenta_RC46F.CDS.1992 or Eggerthella_lenta_RC46F.CDS.1847 or Eggerthella_lenta_RC46F.CDS.1847_CDS or Eggerthella_lenta_RC46F.CDS.1918_CDS or Eggerthella_lenta_RC46F.CDS.1966 or Eggerthella_lenta_RC46F.CDS.2196_CDS or Eggerthella_lenta_RC46F.CDS.1918) | -
TMAOR2: Trimethylamine N-oxide reductase (demethylmenaquinol 8) | 2-Demethylmenaquinol 8 + H+ + Trimethylamine N-oxide => 2-Demethylmenaquinone 8 + H2O + trimethylamine | cytosol | 1.6.6.9 | (Eggerthella_lenta_RC46F.CDS.2196 or Eggerthella_lenta_RC46F.CDS.2798_CDS or Eggerthella_lenta_RC46F.CDS.1907 or Eggerthella_lenta_RC46F.CDS.3044 or Eggerthella_lenta_RC46F.CDS.2686 or Eggerthella_lenta_RC46F.CDS.1992_CDS or Eggerthella_lenta_RC46F.CDS.2798 or Eggerthella_lenta_RC46F.CDS.1966_CDS or Eggerthella_lenta_RC46F.CDS.787_CDS or Eggerthella_lenta_RC46F.CDS.2792_CDS or Eggerthella_lenta_RC46F.CDS.2086_CDS or Eggerthella_lenta_RC46F.CDS.2686_CDS or Eggerthella_lenta_RC46F.CDS.1873 or Eggerthella_lenta_RC46F.CDS.2792 or Eggerthella_lenta_RC46F.CDS.3044_CDS or Eggerthella_lenta_RC46F.CDS.2832_CDS or Eggerthella_lenta_RC46F.CDS.2832 or Eggerthella_lenta_RC46F.CDS.1907_CDS or Eggerthella_lenta_RC46F.CDS.1873_CDS or Eggerthella_lenta_RC46F.CDS.2086 or Eggerthella_lenta_RC46F.CDS.787 or Eggerthella_lenta_RC46F.CDS.1847_CDS or Eggerthella_lenta_RC46F.CDS.1847 or Eggerthella_lenta_RC46F.CDS.1992 or Eggerthella_lenta_RC46F.CDS.2196_CDS or Eggerthella_lenta_RC46F.CDS.1966 or Eggerthella_lenta_RC46F.CDS.1918_CDS or Eggerthella_lenta_RC46F.CDS.1918) and (Eggerthella_lenta_RC46F.CDS.1990 or Eggerthella_lenta_RC46F.CDS.1822_CDS or Eggerthella_lenta_RC46F.CDS.1916 or Eggerthella_lenta_RC46F.CDS.2197_CDS or Eggerthella_lenta_RC46F.CDS.999_CDS or Eggerthella_lenta_RC46F.CDS.2088_CDS or Eggerthella_lenta_RC46F.CDS.1916_CDS or Eggerthella_lenta_RC46F.CDS.1045_CDS or Eggerthella_lenta_RC46F.CDS.1870 or Eggerthella_lenta_RC46F.CDS.1990_CDS or Eggerthella_lenta_RC46F.CDS.1871 or Eggerthella_lenta_RC46F.CDS.2453 or Eggerthella_lenta_RC46F.CDS.1871_CDS or Eggerthella_lenta_RC46F.CDS.2453_CDS or Eggerthella_lenta_RC46F.CDS.1915 or Eggerthella_lenta_RC46F.CDS.1915_CDS or Eggerthella_lenta_RC46F.CDS.142_CDS or Eggerthella_lenta_RC46F.CDS.2493_CDS or Eggerthella_lenta_RC46F.CDS.999 or Eggerthella_lenta_RC46F.CDS.1045 or Eggerthella_lenta_RC46F.CDS.1991_CDS or Eggerthella_lenta_RC46F.CDS.2088 or Eggerthella_lenta_RC46F.CDS.2197 or Eggerthella_lenta_RC46F.CDS.1870_CDS or Eggerthella_lenta_RC46F.CDS.1822 or Eggerthella_lenta_RC46F.CDS.142 or Eggerthella_lenta_RC46F.CDS.1991 or Eggerthella_lenta_RC46F.CDS.2493) and (Eggerthella_lenta_RC46F.CDS.1821 or Eggerthella_lenta_RC46F.CDS.1821_CDS or Eggerthella_lenta_RC46F.CDS.2198_CDS or Eggerthella_lenta_RC46F.CDS.1046 or Eggerthella_lenta_RC46F.CDS.1820 or Eggerthella_lenta_RC46F.CDS.143 or Eggerthella_lenta_RC46F.CDS.1820_CDS or Eggerthella_lenta_RC46F.CDS.2494_CDS or Eggerthella_lenta_RC46F.CDS.1914 or Eggerthella_lenta_RC46F.CDS.2089_CDS or Eggerthella_lenta_RC46F.CDS.1989_CDS or Eggerthella_lenta_RC46F.CDS.143_CDS or Eggerthella_lenta_RC46F.CDS.1914_CDS or Eggerthella_lenta_RC46F.CDS.2198 or Eggerthella_lenta_RC46F.CDS.1046_CDS or Eggerthella_lenta_RC46F.CDS.1989 or Eggerthella_lenta_RC46F.CDS.1869 or Eggerthella_lenta_RC46F.CDS.1869_CDS or Eggerthella_lenta_RC46F.CDS.2494 or Eggerthella_lenta_RC46F.CDS.2089) | -

Genes: Eggerthella_lenta_RC46F.CDS.3194_CDS, Eggerthella_lenta_RC46F.CDS.3194, Eggerthella_lenta_RC46F.CDS.3193, Eggerthella_lenta_RC46F.CDS.3193_CDS, Eggerthella_lenta_RC46F.CDS.3195, Eggerthella_lenta_RC46F.CDS.3195_CDS, Eggerthella_lenta_RC46F.CDS.3192, Eggerthella_lenta_RC46F.CDS.3192_CDS, Eggerthella_lenta_RC46F.CDS.3191_CDS, Eggerthella_lenta_RC46F.CDS.3191, Eggerthella_lenta_RC46F.CDS.1521_CDS, Eggerthella_lenta_RC46F.CDS.1521, Eggerthella_lenta_RC46F.CDS.1520, Eggerthella_lenta_RC46F.CDS.1520_CDS, Eggerthella_lenta_RC46F.CDS.1614, Eggerthella_lenta_RC46F.CDS.500, Eggerthella_lenta_RC46F.CDS.2216_CDS, Eggerthella_lenta_RC46F.CDS.1621_CDS, Eggerthella_lenta_RC46F.CDS.1614_CDS, Eggerthella_lenta_RC46F.CDS.1621, Eggerthella_lenta_RC46F.CDS.500_CDS, Eggerthella_lenta_RC46F.CDS.2216, Eggerthella_lenta_RC46F.CDS.2211, Eggerthella_lenta_RC46F.CDS.1604, Eggerthella_lenta_RC46F.CDS.1615_CDS, Eggerthella_lenta_RC46F.CDS.501_CDS, Eggerthella_lenta_RC46F.CDS.1604_CDS, Eggerthella_lenta_RC46F.CDS.2211_CDS, Eggerthella_lenta_RC46F.CDS.501, Eggerthella_lenta_RC46F.CDS.2217_CDS, Eggerthella_lenta_RC46F.CDS.2217, Eggerthella_lenta_RC46F.CDS.1615, Eggerthella_lenta_RC46F.CDS.787_CDS, Eggerthella_lenta_RC46F.CDS.1966_CDS, Eggerthella_lenta_RC46F.CDS.2792_CDS, Eggerthella_lenta_RC46F.CDS.2686_CDS, Eggerthella_lenta_RC46F.CDS.2086_CDS, Eggerthella_lenta_RC46F.CDS.1992_CDS, Eggerthella_lenta_RC46F.CDS.2798, Eggerthella_lenta_RC46F.CDS.3044, Eggerthella_lenta_RC46F.CDS.2686, Eggerthella_lenta_RC46F.CDS.2196, Eggerthella_lenta_RC46F.CDS.2798_CDS, Eggerthella_lenta_RC46F.CDS.1907, Eggerthella_lenta_RC46F.CDS.1966, Eggerthella_lenta_RC46F.CDS.2196_CDS, Eggerthella_lenta_RC46F.CDS.1918_CDS, Eggerthella_lenta_RC46F.CDS.1918, Eggerthella_lenta_RC46F.CDS.2086, Eggerthella_lenta_RC46F.CDS.787, Eggerthella_lenta_RC46F.CDS.1847, Eggerthella_lenta_RC46F.CDS.1847_CDS, Eggerthella_lenta_RC46F.CDS.1992, Eggerthella_lenta_RC46F.CDS.1907_CDS, Eggerthella_lenta_RC46F.CDS.1873_CDS, Eggerthella_lenta_RC46F.CDS.1873, Eggerthella_lenta_RC46F.CDS.2792, Eggerthella_lenta_RC46F.CDS.3044_CDS, Eggerthella_lenta_RC46F.CDS.2832_CDS, Eggerthella_lenta_RC46F.CDS.2832, Eggerthella_lenta_RC46F.CDS.1914, Eggerthella_lenta_RC46F.CDS.1820, Eggerthella_lenta_RC46F.CDS.143, Eggerthella_lenta_RC46F.CDS.1820_CDS, Eggerthella_lenta_RC46F.CDS.2494_CDS, Eggerthella_lenta_RC46F.CDS.1046, Eggerthella_lenta_RC46F.CDS.1821_CDS, Eggerthella_lenta_RC46F.CDS.1821, Eggerthella_lenta_RC46F.CDS.2198_CDS, Eggerthella_lenta_RC46F.CDS.2494, Eggerthella_lenta_RC46F.CDS.2089, Eggerthella_lenta_RC46F.CDS.1989, Eggerthella_lenta_RC46F.CDS.1869, Eggerthella_lenta_RC46F.CDS.1869_CDS, Eggerthella_lenta_RC46F.CDS.2198, Eggerthella_lenta_RC46F.CDS.1046_CDS, Eggerthella_lenta_RC46F.CDS.2089_CDS, Eggerthella_lenta_RC46F.CDS.143_CDS, Eggerthella_lenta_RC46F.CDS.1989_CDS, Eggerthella_lenta_RC46F.CDS.1914_CDS, Eggerthella_lenta_RC46F.CDS.1990_CDS, Eggerthella_lenta_RC46F.CDS.1871, Eggerthella_lenta_RC46F.CDS.2453, Eggerthella_lenta_RC46F.CDS.2453_CDS, Eggerthella_lenta_RC46F.CDS.1915, Eggerthella_lenta_RC46F.CDS.1871_CDS, Eggerthella_lenta_RC46F.CDS.1990, Eggerthella_lenta_RC46F.CDS.1822_CDS, Eggerthella_lenta_RC46F.CDS.1916, Eggerthella_lenta_RC46F.CDS.2197_CDS, Eggerthella_lenta_RC46F.CDS.999_CDS, Eggerthella_lenta_RC46F.CDS.2088_CDS, Eggerthella_lenta_RC46F.CDS.1870, Eggerthella_lenta_RC46F.CDS.1916_CDS, Eggerthella_lenta_RC46F.CDS.1045_CDS, Eggerthella_lenta_RC46F.CDS.2197, Eggerthella_lenta_RC46F.CDS.1870_CDS, Eggerthella_lenta_RC46F.CDS.1822, Eggerthella_lenta_RC46F.CDS.142, Eggerthella_lenta_RC46F.CDS.1991, Eggerthella_lenta_RC46F.CDS.2493, Eggerthella_lenta_RC46F.CDS.1915_CDS, Eggerthella_lenta_RC46F.CDS.142_CDS, Eggerthella_lenta_RC46F.CDS.2493_CDS, Eggerthella_lenta_RC46F.CDS.1045, Eggerthella_lenta_RC46F.CDS.999, Eggerthella_lenta_RC46F.CDS.2088, Eggerthella_lenta_RC46F.CDS.1991_CDS, Eggerthella_lenta_RC46F.CDS.1705_CDS, Eggerthella_lenta_RC46F.CDS.1705, Eggerthella_lenta_RC46F.CDS.1224, Eggerthella_lenta_RC46F.CDS.1224_CDS, Eggerthella_lenta_RC46F.CDS.998_CDS, Eggerthella_lenta_RC46F.CDS.998, Eggerthella_lenta_RC46F.CDS.997_CDS, Eggerthella_lenta_RC46F.CDS.997, Eggerthella_lenta_RC46F.CDS.1226, Eggerthella_lenta_RC46F.CDS.1226_CDS, Eggerthella_lenta_RC46F.CDS.3095_CDS, Eggerthella_lenta_RC46F.CDS.3095, Eggerthella_lenta_RC46F.CDS.937, Eggerthella_lenta_RC46F.CDS.937_CDS, Eggerthella_lenta_RC46F.CDS.938, Eggerthella_lenta_RC46F.CDS.938_CDS, Eggerthella_lenta_RC46F.CDS.1963_CDS, Eggerthella_lenta_RC46F.CDS.934_CDS, Eggerthella_lenta_RC46F.CDS.3042_CDS, Eggerthella_lenta_RC46F.CDS.3204, Eggerthella_lenta_RC46F.CDS.1963, Eggerthella_lenta_RC46F.CDS.3042, Eggerthella_lenta_RC46F.CDS.3204_CDS, Eggerthella_lenta_RC46F.CDS.934, Eggerthella_lenta_RC46F.CDS.281, Eggerthella_lenta_RC46F.CDS.281_CDS